# EPHB4
Organism: Bos taurus

Ligands in cell-cell communication lists:
1. EFNA4: listed by ConnectomeDB2025; inferred from the human pair; PMID 22568954
2. EFNB1: listed by ConnectomeDB2025; inferred from the human pair; PMID 22568954, 28408722
3. EFNB2: listed by ConnectomeDB2025; inferred from the human pair; PMID 12051776, 16357318, 22568954, 24348920, 7534404, 9718367
4. EFNB3: listed by ConnectomeDB2025; inferred from the human pair; PMID 22568954, 8755474
5. EPO (Erythropoietin): listed by ConnectomeDB2025; inferred from the human pair; PMID 26481148